Polypeptide chain elongation in Galliscardovia ingluviei

Class: Protein biosynthesis. Proteins placed by automatic annotation (unreviewed entries).

Other members. Genes: efp (GCM10007377_01330, A0A8J3AK95)
